Vesicle trafficking > exocytic trafficking > exocytosis regulation > Exocyst-associated SCD complex > component SCD2
Allium sativum, MapMan bin assignment (PLAZA 5.0)

Identifier: 22.5.2.1.2
Parent bin: Vesicle trafficking > exocytic trafficking > exocytosis regulation > Exocyst-associated SCD complex

Genes assigned to this bin (2):
- Asa7G02502
- Asa5G01597
